One subsystem of AGORA2 Blautia producta ERR171261, a genome-scale metabolic model of Blautia producta ERR171261, version 2.01: 3 reactions and 1 gene.

- 4-Aminobutanal + H2O + NAD+ => 4-Aminobutanoate + 2 H+ + NADH in the cytosol. Aminobutyraldehyde Dehydrogenase (EC 1.2.1.-, 1.2.1.19, 1.2.1.3), encoded by ERR171261.contigs.RAST.CDS.4329.
- 4-Aminobutanal + H2O + NADP+ <=> 4-Aminobutanoate + 2 H+ + NADPH in the cytosol. 4-Aminobutyraldehyde:nad[c]+ oxidoreductase (EC 1.2.1.3), encoded by ERR171261.contigs.RAST.CDS.4329.
- beta-Aminopropion aldehyde + H2O + NAD+ => beta-alanine + 2 H+ + NADH in the cytosol. Beta-Aminopropion Aldehyde:NAD+ Oxidoreductase, encoded by ERR171261.contigs.RAST.CDS.4329.

Subsystem: Beta-alanine metabolism